A KEGG organism pathway
Organism: Bacteroides zoogleoformans (Prokaryotes > Bacteria > Bacteroidota > Bacteroides)
Derived from the reference map by orthology, which does not show that the pathway is active here.

Genes
C4H11_12570: phosphopyruvate hydratase [K01689; EC 4.2.1.11]
pnp (C4H11_06560): polyribonucleotide nucleotidyltransferase [K00962; EC 2.7.7.8]
C4H11_01455: ATP-dependent RNA helicase [K11927; EC 5.6.2.7]
rnr (C4H11_09660): ribonuclease R [K12573; EC 3.1.13.1]
C4H11_09640: ATP-dependent RNA helicase [K05592; EC 5.6.2.7]
recQ (C4H11_05300): DNA helicase RecQ [K03654; EC 5.6.2.4]
C4H11_06180: DEAD/DEAH box helicase [K03654; EC 5.6.2.4]
recQ (C4H11_10400): DNA helicase RecQ [K03654; EC 5.6.2.4]
C4H11_13215: RecQ family ATP-dependent DNA helicase [K03654; EC 5.6.2.4]
C4H11_11390: transcription termination factor Rho [K03628]
rny (C4H11_00660): ribonuclease Y [K18682; EC 3.1.-.-]
pfkA (C4H11_05445): 6-phosphofructokinase [K00850; EC 2.7.1.11]
C4H11_04970: molecular chaperone DnaK [K04043]
groL (C4H11_05355): chaperonin GroEL [K04077; EC 5.6.1.7]
C4H11_01295: RNA degradosome polyphosphate kinase [K00937; EC 2.7.4.1]

The pathway described above: RNA degradation - Bacteroides zoogleoformans
KEGG pathway bzg03018
Class: Genetic Information Processing > Folding, sorting and degradation
